L-arginine biosynthesis in Citrus x clementina

Class: Amino-acid biosynthesis. Proteins placed by automatic annotation (unreviewed entries).

Sub-pathway: N(2)-acetyl-L-ornithine from L-glutamate
Step 1 of 4: amino-acid N-acetyltransferase (EC 2.3.1.1). Genes: CICLE_v10025194mg (V4SQG2)
  L-glutamate + acetyl-CoA = N-acetyl-L-glutamate + CoA + H(+) [RHEA:24292]
Step 1 of 4: amino-acid N-acetyltransferase (EC 2.3.1.1); glutamate N-acetyltransferase (EC 2.3.1.35). Genes: CICLE_v10011653mg (V4S4I0)
  L-glutamate + acetyl-CoA = N-acetyl-L-glutamate + CoA + H(+) [RHEA:24292]
  N(2)-acetyl-L-ornithine + L-glutamate = N-acetyl-L-glutamate + L-ornithine [RHEA:15349]
Step 3 of 4: N-acetyl-gamma-glutamyl-phosphate reductase (EC 1.2.1.38). Genes: CICLE_v10028560mg (V4S7B4)
  N-acetyl-L-glutamate 5-semialdehyde + phosphate + NADP(+) = N-acetyl-L-glutamyl 5-phosphate + NADPH + H(+) [RHEA:21588]
Step 4 of 4: acetylornithine transaminase (EC 2.6.1.11). Genes: CICLE_v10005019mg (V4S9E9)
  N(2)-acetyl-L-ornithine + 2-oxoglutarate = N-acetyl-L-glutamate 5-semialdehyde + L-glutamate [RHEA:18049]

Not placed at a step:
Other members. Genes: CICLE_v10019860mg (V4TTV4)
